MapMan bin: RNA processing > pre-mRNA splicing > spliceosome-associated non-snRNP MOS4-associated complex (MAC) > core components > component PRL1/MAC2
Species: Salvia bowleyana
Database: MapMan bin assignment (PLAZA 5.0)
Identifier: 16.2.5.1.3
Parent bin: RNA processing > pre-mRNA splicing > spliceosome-associated non-snRNP MOS4-associated complex (MAC) > core components

Genes assigned to this bin (1):
- SalBow3G0655
